AMP biosynthesis via salvage pathway in Terrimesophilobacter mesophilus

Class: Purine metabolism. Proteins placed by automatic annotation (unreviewed entries).

Sub-pathway: AMP from ADP
Step 1 of 1: adenylate kinase (EC 2.7.4.3). Genes: adk (E3N84_06270, A0A4V3IAA0)
  AMP + ATP = 2 ADP [RHEA:12973]
